Protoheme biosynthesis in Torulaspora globosa

Class: Porphyrin-containing compound metabolism. Proteins placed by automatic annotation (unreviewed entries).

Sub-pathway: protoheme from protoporphyrin-IX
Step 1 of 1: protoporphyrin ferrochelatase (EC 4.98.1.1). Genes: HG536_0H04140 (A0A7G3ZNF2), HG537_0G04160 (A0A7H9HXR1)
  heme b + 2 H(+) = protoporphyrin IX + Fe(2+) [RHEA:22584]
